Organism: Trichoderma longibrachiatum ATCC 18648. Proteins placed by automatic annotation (unreviewed entries).

Sub-pathway: acetoacetate and fumarate from L-phenylalanine
Step 6 of 6: fumarylacetoacetase (EC 3.7.1.2). Genes: M440DRAFT_1400484 (A0A2T4C7N6)
  4-fumarylacetoacetate + H2O = acetoacetate + fumarate + H(+) [RHEA:10244]

Not placed at a step:
Other members. Genes: M440DRAFT_1423006 (A0A2T4C2X0), M440DRAFT_1216586 (A0A2T4C7M2)

Pathway: L-phenylalanine degradation (amino-acid degradation) in Trichoderma longibrachiatum ATCC 18648.
